Cellular respiration > oxidative phosphorylation > NADH dehydrogenase complex > non-core modules > beta subcomplex > component NDUFB3
Glycine max, MapMan bin assignment (PLAZA 5.0)

Identifier: 2.4.1.4.2.3
Parent bin: Cellular respiration > oxidative phosphorylation > NADH dehydrogenase complex > non-core modules > beta subcomplex

Genes assigned to this bin (1):
- LOC100306452 (NADH dehydrogenase [ubiquinone] 1 beta subcomplex subunit 3-B)
